Trehalose degradation II

Organism: Jatropha curcas
Source: Plant Reactome R-JCU-1119601; GO: trehalose catabolic process (GO:0005993)

Inferred computationally, by protein orthology, from the curated rice pathway; names of forms and residue numbers follow that pathway's proteins.

Part of: Carbohydrate metabolism

Steps in order:

Step 1. alpha,alpha-trehalase
H2O + alpha,alpha'-trehalose => 2 beta-D-glucose
Takes place in: cytosol
Catalysed by: JcCB0170441.10, alpha,alpha-trehalase activity (EC 3.2.1.28)
Where:
  beta-D-glucose = D-glucopyranose
Next: step 2

Step 2. Glucokinase
beta-D-glucose + ATP => beta-D-glucose-6-phosphate + ADP + H+
Takes place in: cytosol
Catalysed by: glucokinase, glucokinase activity (EC 2.7.1.2)
Where:
  glucokinase = any of JcCB0087221.20, JcCB0186601.20

Members (3): JcCB0087221.20, JcCB0170441.10, JcCB0186601.20